UDP-N-acetyl-alpha-D-glucosamine biosynthesis in Amycolatopsis vastitatis

Class: Nucleotide-sugar biosynthesis. Proteins placed by automatic annotation (unreviewed entries).

Sub-pathway: UDP-N-acetyl-alpha-D-glucosamine from N-acetyl-alpha-D-glucosamine 1-phosphate
Step 1 of 1: UDP-N-acetylglucosamine diphosphorylase (EC 2.7.7.23); glucosamine-1-phosphate N-acetyltransferase (EC 2.3.1.157). Genes: glmU (CF165_23225, A0A229T355)
  N-acetyl-alpha-D-glucosamine 1-phosphate + UTP + H(+) = UDP-N-acetyl-alpha-D-glucosamine + diphosphate [RHEA:13509]
  alpha-D-glucosamine 1-phosphate + acetyl-CoA = N-acetyl-alpha-D-glucosamine 1-phosphate + CoA + H(+) [RHEA:13725]
